Organism: Sphingomonas sanxanigenens DSM 19645 = NX02. Proteins placed by automatic annotation (unreviewed entries).

Sub-pathway: alpha-ribazole from 5,6-dimethylbenzimidazole
Step 1 of 2: nicotinate-nucleotide--dimethylbenzimidazole phosphoribosyltransferase (EC 2.4.2.21). Genes: cobT (NX02_15150, W0AEI8)
  5,6-dimethylbenzimidazole + nicotinate beta-D-ribonucleotide = alpha-ribazole 5'-phosphate + nicotinate + H(+) [RHEA:11196]

Pathway: alpha-ribazole biosynthesis (nucleoside biosynthesis) in Sphingomonas sanxanigenens DSM 19645 = NX02.
